A KEGG organism pathway
Organism: Natator depressus (flatback sea turtle) (Eukaryotes > Animals > Reptiles > Testudines)
The steps and any description are KEGG's general ones. This genome's genes are matched to them by orthology.
Only part of this genome's gene assignments is listed here.

## Reaction sequence 1 (genes listed for only part of it)
(1) L-Tryptophan => L-Formylkynurenine. L-Tryptophan + Oxygen <=> L-Formylkynurenine (R00678, EC 1.13.11.11). Catalysed by tryptophan 2,3-dioxygenase: TDO2 (141985854).
(2) L-Formylkynurenine => L-Kynurenine. Reaction R01959.
(3) L-Kynurenine => 3-Hydroxy-L-kynurenine. Reaction R01960.
(4) 3-Hydroxy-L-kynurenine => 3-Hydroxyanthranilate. 3-Hydroxy-L-kynurenine + H2O <=> 3-Hydroxyanthranilate + L-Alanine (R02668, EC 3.7.1.3). Catalysed by kynureninase: KYNU (141995563).
(5) 3-Hydroxyanthranilate => 2-Amino-3-carboxymuconate semialdehyde. 3-Hydroxyanthranilate + Oxygen <=> 2-Amino-3-carboxymuconate semialdehyde (R02665, EC 1.13.11.6). Catalysed by 3-hydroxyanthranilate 3,4-dioxygenase: HAAO (141985330).
(6) 2-Amino-3-carboxymuconate semialdehyde => 2-Aminomuconate semialdehyde. 2-Amino-3-carboxymuconate semialdehyde <=> 2-Aminomuconate semialdehyde + CO2 (R04323, EC 4.1.1.45). Catalysed by aminocarboxymuconate-semialdehyde decarboxylase: ACMSD (141995557).
(7) 2-Aminomuconate semialdehyde => 2-Aminomuconate. 2-Aminomuconate semialdehyde + NAD+ + H2O <=> 2-Aminomuconate + H+ + NADH (R03889, EC 1.2.1.32). Catalysed by aminomuconate-semialdehyde dehydrogenase: ALDH8A1 (141984012).

## Reaction sequence 2
(1) L-Tryptophan => 5-Hydroxy-L-tryptophan. Tetrahydrobiopterin + L-Tryptophan + Oxygen <=> 5-Hydroxy-L-tryptophan + Dihydrobiopterin + H2O (R01814, EC 1.14.16.4). Catalysed by tryptophan 5-monooxygenase: TPH2 (141980629), TPH1 (141989976).
(2) 5-Hydroxy-L-tryptophan => Serotonin. 5-Hydroxy-L-tryptophan <=> Serotonin + CO2 (R02701, EC 4.1.1.28). Catalysed by aromatic-L-amino-acid/L-tryptophan decarboxylase: DDC (141982827).
(3) Serotonin => N-Acetylserotonin. Acetyl-CoA + Serotonin <=> CoA + N-Acetylserotonin (R02911, EC 2.3.1.87). Catalysed by arylalkylamine N-acetyltransferase: AANAT (141998256).
(4) N-Acetylserotonin => Melatonin. S-Adenosyl-L-methionine + N-Acetylserotonin <=> S-Adenosyl-L-homocysteine + Melatonin (R03130, EC 2.1.1.4). Catalysed by acetylserotonin O-methyltransferase: ASMT (141982968), 141982980.

## Further reactions
* L-Tryptophan => Tryptamine. L-Tryptophan <=> Tryptamine + CO2 (R00685, EC 4.1.1.105, 4.1.1.28). Catalysed by aromatic-L-amino-acid/L-tryptophan decarboxylase: DDC.
* 3-Hydroxyanthranilate => Cinnavalininate. 2 3-Hydroxyanthranilate + 4 Oxygen <=> Cinnavalininate + 2 Superoxide + 2 Hydrogen peroxide + 2 H+ (R02670, EC 1.11.1.6). Catalysed by catalase: CAT (141989035).
* Indole-3-acetaldehyde => Indole-3-acetate. Indole-3-acetaldehyde + NAD+ + H2O <=> Indole-3-acetate + NADH + H+ (R02678, EC 1.2.1.3). Catalysed by aldehyde dehydrogenase (NAD+): ALDH16A1 (141976676), ALDH2 (141999173), ALDH3A2 (142000448); aldehyde dehydrogenase family 9 member A1: ALDH9A1 (141992182); aldehyde dehydrogenase family 7 member A1: ALDH7A1 (141987586).
* L-Tryptophan => Indolepyruvate. L-Tryptophan + H2O + Oxygen <=> Indolepyruvate + Ammonia + Hydrogen peroxide (R00677, EC 1.4.3.2). Catalysed by L-amino-acid oxidase: 141998710, 141998873.
* L-Formylkynurenine => Formylanthranilate. L-Formylkynurenine + H2O <=> Formylanthranilate + L-Alanine (R03936, EC 3.7.1.3). Catalysed by kynureninase: KYNU.
* L-Kynurenine => Anthranilate. L-Kynurenine + H2O <=> Anthranilate + L-Alanine (R00987, EC 3.7.1.3). Catalysed by kynureninase: KYNU.
* L-Kynurenine => 4-(2-Aminophenyl)-2,4-dioxobutanoate. L-Kynurenine + 2-Oxoglutarate <=> 4-(2-Aminophenyl)-2,4-dioxobutanoate + L-Glutamate (R01956, EC 2.6.1.7). Catalysed by kynurenine/2-aminoadipate aminotransferase: AADAT (141986553), 141986555.
* 3-Hydroxy-L-kynurenine => 4-(2-Amino-3-hydroxyphenyl)-2,4-dioxobutanoate. 3-Hydroxy-L-kynurenine + 2-Oxoglutarate <=> 4-(2-Amino-3-hydroxyphenyl)-2,4-dioxobutanoate + L-Glutamate (R04171, EC 2.6.1.7). Catalysed by kynurenine/2-aminoadipate aminotransferase: AADAT, 141986555.
* 3-Hydroxykynurenamine => 4,8-Dihydroxyquinoline. 3-Hydroxykynurenamine + Oxygen <=> 4,8-Dihydroxyquinoline + Ammonia + Hydrogen peroxide (R04907, EC 1.4.3.4). Catalysed by monoamine oxidase: MAOA (141996855), 141996867.
* 2-Oxoadipate => Glutaryl-CoA. 2-Oxoadipate + CoA + NAD+ <=> Glutaryl-CoA + CO2 + NADH + H+ (R01933, EC 1.2.1.-). Catalysed by dihydrolipoyl dehydrogenase: DLD (141980816); 2-oxoglutarate dehydrogenase E2 component (dihydrolipoamide succinyltransferase): DLST (141989377); 2-oxoadipate dehydrogenase E1 component: DHTKD1 (141980903).
* Glutaryl-CoA => Crotonoyl-CoA. Glutaryl-CoA + Electron-transferring flavoprotein <=> Crotonoyl-CoA + Reduced electron-transferring flavoprotein + CO2 (R02488, EC 1.3.8.6). Catalysed by glutaryl-CoA dehydrogenase: GCDH (141975367).
* Crotonoyl-CoA => (S)-3-Hydroxybutanoyl-CoA. (S)-3-Hydroxybutanoyl-CoA <=> Crotonoyl-CoA + H2O (R03026, EC 4.2.1.17). Catalysed by enoyl-CoA hydratase: ECHS1 (141990860); enoyl-CoA hydratase / 3-hydroxyacyl-CoA dehydrogenase / 3,2-trans-enoyl-CoA isomerase: EHHADH (141994078); enoyl-CoA hydratase / long-chain 3-hydroxyacyl-CoA dehydrogenase: HADHA (141984341).
* (S)-3-Hydroxybutanoyl-CoA => Acetoacetyl-CoA. (S)-3-Hydroxybutanoyl-CoA + NAD+ <=> Acetoacetyl-CoA + NADH + H+ (R01975, EC 1.1.1.35). Catalysed by enoyl-CoA hydratase / 3-hydroxyacyl-CoA dehydrogenase / 3,2-trans-enoyl-CoA isomerase: EHHADH.
* Acetoacetyl-CoA => Acetyl-CoA. 2 Acetyl-CoA <=> CoA + Acetoacetyl-CoA (R00238, EC 2.3.1.9). Catalysed by acetyl-CoA C-acetyltransferase: ACAT2 (141985025), ACAT1 (141990413).
* 5-Hydroxykynurenine => 5-Hydroxykynurenamine. 5-Hydroxykynurenamine + CO2 <=> 5-Hydroxykynurenine (R04909, EC 4.1.1.28). Catalysed by aromatic-L-amino-acid/L-tryptophan decarboxylase: DDC.
* 5-Hydroxykynurenamine => 4,6-Dihydroxyquinoline. 5-Hydroxykynurenamine + H2O + Oxygen <=> 4,6-Dihydroxyquinoline + Ammonia + Hydrogen peroxide + H2O (R04908, EC 1.4.3.4). Catalysed by monoamine oxidase: MAOA, 141996867.
* Serotonin => 5-Hydroxyindoleacetaldehyde. Serotonin + H2O + Oxygen <=> 5-Hydroxyindoleacetaldehyde + Ammonia + Hydrogen peroxide (R02908, EC 1.4.3.4). Catalysed by monoamine oxidase: MAOA, 141996867.
* 5-Hydroxyindoleacetaldehyde => 5-Hydroxyindoleacetate. 5-Hydroxyindoleacetaldehyde + NAD+ + H2O <=> 5-Hydroxyindoleacetate + H+ + NADH (R04903, EC 1.2.1.3). Catalysed by aldehyde dehydrogenase (NAD+): ALDH16A1, ALDH2, ALDH3A2; aldehyde dehydrogenase family 9 member A1: ALDH9A1; aldehyde dehydrogenase family 7 member A1: ALDH7A1.
* 5-Hydroxyindoleacetate => 5-Methoxyindoleacetate. S-Adenosyl-L-methionine + 5-Hydroxyindoleacetate <=> S-Adenosyl-L-homocysteine + 5-Methoxyindoleacetate (R04905, EC 2.1.1.4). Catalysed by acetylserotonin O-methyltransferase: ASMT, 141982980.
* 5-Hydroxyindoleacetaldehyde => 5-Hydroxyindoleacetate. 5-Hydroxyindoleacetaldehyde + Oxygen + H2O <=> 5-Hydroxyindoleacetate + Hydrogen peroxide (R04904, EC 1.2.3.1). Catalysed by aldehyde oxidase: AOX1 (141996110), 141996111.
* Melatonin => 6-Hydroxymelatonin. Melatonin + [Reduced NADPH---hemoprotein reductase] + Oxygen <=> 6-Hydroxymelatonin + [Oxidized NADPH---hemoprotein reductase] + H2O (R03629, EC 1.14.14.1). Catalysed by cytochrome P450 family 1 subfamily B1: CYP1B1 (141984540).
* Tryptamine => Indole-3-acetaldehyde. Tryptamine + H2O + Oxygen <=> Indole-3-acetaldehyde + Ammonia + Hydrogen peroxide (R02173, EC 1.4.3.22, 1.4.3.4). Catalysed by monoamine oxidase: MAOA, 141996867; diamine oxidase: AOC1 (141981975).

This pathway is Tryptophan metabolism - Natator depressus (flatback sea turtle).
KEGG pathway nds00380
Class: Metabolism > Amino acid metabolism

## Modules complete in this genome
* Melatonin biosynthesis, animals, tryptophan => serotonin => melatonin (M00037)
* Tryptophan metabolism, tryptophan => kynurenine => 2-aminomuconate (M00038)
* NAD biosynthesis, tryptophan => quinolinate => NAD (M00912)
